Glycolysis in Roseburia faecis

Class: Carbohydrate degradation. Proteins placed by automatic annotation (unreviewed entries).

Sub-pathway: D-glyceraldehyde 3-phosphate and glycerone phosphate from D-glucose
Step 2 of 4: glucose-6-phosphate isomerase (EC 5.3.1.9). Genes: pgi (M72_11601, A0A0M6WV09)
  alpha-D-glucose 6-phosphate = beta-D-fructose 6-phosphate [RHEA:11816]
Step 3 of 4: diphosphate--fructose-6-phosphate 1-phosphotransferase (EC 2.7.1.90). Genes: pfp (M72_09101, A0A0M6WRJ5)
  beta-D-fructose 6-phosphate + diphosphate = beta-D-fructose 1,6-bisphosphate + phosphate + H(+) [RHEA:13613]
Step 3 of 4: 6-phosphofructokinase (EC 2.7.1.11). Genes: pfkA (M72_27481, A0A0M6WM30), pfkA (M72_15481, A0A0M6WYB5)
  beta-D-fructose 6-phosphate + ATP = beta-D-fructose 1,6-bisphosphate + ADP + H(+) [RHEA:16109]

Sub-pathway: D-glyceraldehyde 3-phosphate from glycerone phosphate
Step 1 of 1: triose-phosphate isomerase (EC 5.3.1.1). Genes: tpiA (M72_14311, A0A0M6WWI3)
  D-glyceraldehyde 3-phosphate = dihydroxyacetone phosphate [RHEA:18585]

Sub-pathway: pyruvate from D-glyceraldehyde 3-phosphate
Step 2 of 5: phosphoglycerate kinase (EC 2.7.2.3). Genes: pgk (M72_14321, A0A0M6WWS6)
  (2R)-3-phosphoglycerate + ATP = (2R)-3-phospho-glyceroyl phosphate + ADP [RHEA:14801]
Step 3 of 5: phosphoglycerate mutase (2,3-diphosphoglycerate-dependent) (EC 5.4.2.11); phosphoglycerate mutase (2,3-diphosphoglycerate-independent) (EC 5.4.2.12). Genes: gpmI (M72_14291, A0A0M6WWR6)
  (2R)-2-phosphoglycerate = (2R)-3-phosphoglycerate [RHEA:15901]
Step 4 of 5: phosphopyruvate hydratase (EC 4.2.1.11). Genes: eno (M72_00591, A0A0M6WDG6), eno (M72_14251, A0A0M6WWG0)
  (2R)-2-phosphoglycerate = phosphoenolpyruvate + H2O [RHEA:10164]
Step 5 of 5: pyruvate kinase (EC 2.7.1.40). Genes: M72_10821 (A0A0M6WUL6)
  pyruvate + ATP = phosphoenolpyruvate + ADP + H(+) [RHEA:18157]
